# Glycerolipid metabolism - Pukyongiella litopenaei
KEGG pathway thas00561
Organism: Pukyongiella litopenaei (Prokaryotes > Bacteria > Alphaproteobacteria > Pukyongiella)
Projected from a reference pathway through KEGG orthologs, so not all of it need apply to this organism.
Class: Metabolism > Lipid metabolism

[Reactions]
- sn-Glycerol 3-phosphate => 1-Acyl-sn-glycerol 3-phosphate. sn-Glycerol 3-phosphate + Acyl-CoA <=> 1-Acyl-sn-glycerol 3-phosphate + CoA (R00851, EC 2.3.1.15). Catalysed by glycerol-3-phosphate O-acyltransferase: C6Y53_10570.
- 1-Acyl-sn-glycerol 3-phosphate => Phosphatidate. Phosphatidate + CoA <=> 1-Acyl-sn-glycerol 3-phosphate + Acyl-CoA (R02241, EC 2.3.1.51). Catalysed by 1-acyl-sn-glycerol-3-phosphate acyltransferase: C6Y53_08010.
- UDP-glucose => UDP-6-sulfoquinovose. UDP-glucose + Sulfite <=> UDP-6-sulfoquinovose + H2O (R05775, EC 3.13.1.1). Catalysed by UDP-sulfoquinovose synthase: C6Y53_00135, C6Y53_08810.
- Glycerol => sn-Glycerol 3-phosphate. ATP + Glycerol <=> ADP + sn-Glycerol 3-phosphate (R00847, EC 2.7.1.30). Catalysed by glycerol kinase: glpK (C6Y53_13450).
- Acyl phosphate + sn-Glycerol 3-phosphate => 1-Acyl-sn-glycerol 3-phosphate. Acyl phosphate + sn-Glycerol 3-phosphate <=> 1-Acyl-sn-glycerol 3-phosphate + Orthophosphate (R12241, EC 2.3.1.275). Catalysed by acyl phosphate:glycerol-3-phosphate acyltransferase: plsY (C6Y53_12140).
- D-Glyceraldehyde <=> D-Glycerate. D-Glyceraldehyde + NAD+ + H2O <=> D-Glycerate + NADH + H+ (R01752, EC 1.2.1.3). Catalysed by aldehyde dehydrogenase (NAD+): C6Y53_08635, C6Y53_08765, C6Y53_13425.
- D-Glycerate => 2-Phospho-D-glycerate. D-Glycerate + ATP <=> 2-Phospho-D-glycerate + ADP (R08572, EC 2.7.1.165). Catalysed by glycerate 2-kinase: C6Y53_17875.
- Acyl-[acyl-carrier protein] => Acyl phosphate. Acyl-[acyl-carrier protein] + Orthophosphate <=> Acyl phosphate + Acyl-carrier protein (R12240, EC 2.3.1.274). Catalysed by phosphate acyltransferase: plsX (C6Y53_18800).
